A KEGG organism pathway
Organism: Galeopterus variegatus (Sunda flying lemur) (Eukaryotes > Animals > Mammals > Dermoptera)
Genes are placed on KEGG's reference pathway by orthology. The organism may not use every step.

[Reaction sequence 1 (genes listed for only part of it)]
Step 1: Heparan sulfate <=> (GlcA)2 (GlcN)1 (GlcNAc)1 (LIdoA)1 (S)4. Heparan sulfate + H2O <=> Heparan sulfate + G13034 (R07811, EC 3.2.1.166). Catalysed by heparanase: HPSE (103587321).
Step 2: (GlcA)2 (GlcN)1 (GlcNAc)1 (LIdoA)1 (S)4 => (GlcA)2 (GlcN)1 (GlcNAc)1 (LIdoA)1 (S)3. G13034 + H2O <=> G13035 + Sulfate (R07812, EC 3.1.6.13). Catalysed by iduronate 2-sulfatase: IDS (103603421).
Step 3: (GlcA)2 (GlcN)1 (GlcNAc)1 (LIdoA)1 (S)3 => (GlcA)2 (GlcN)1 (GlcNAc)1 (S)3. G13035 + H2O <=> G13036 + L-Iduronic acid (R07813, EC 3.2.1.76). Catalysed by L-iduronidase: IDUA (103587769).
Step 4: (GlcA)2 (GlcN)1 (GlcNAc)1 (S)3 => (GlcA)2 (GlcN)1 (GlcNAc)1 (S)2. G13036 + H2O <=> G13037 + Sulfate (R07814, EC 3.10.1.1). Catalysed by N-sulfoglucosamine sulfohydrolase: 103581680, SGSH (103595231).
Step 5: (GlcA)2 (GlcN)1 (GlcNAc)1 (S)2 => (GlcA)2 (GlcNAc)2 (S)2. Acetyl-CoA + G13037 <=> CoA + G13038 (R07815, EC 2.3.1.78). Catalysed by heparan-alpha-glucosaminide N-acetyltransferase: HGSNAT (103586944).
Step 6: (GlcA)2 (GlcNAc)2 (S)2 => (GlcA)2 (GlcNAc)1 (S)2. G13038 + H2O <=> G13039 + N-Acetyl-D-glucosamine (R07816, EC 3.2.1.50). Catalysed by alpha-N-acetylglucosaminidase: NAGLU (103589865).
Step 7: (GlcA)2 (GlcNAc)1 (S)2 => (GlcA)2 (GlcNAc)1 (S)1. Reaction R07817. No gene is listed for this step.
Step 8: (GlcA)2 (GlcNAc)1 (S)1 => (GlcA)1 (GlcNAc)1 (S)1. G13040 + H2O <=> G09660 + D-Glucuronate (R07818, EC 3.2.1.31). Catalysed by beta-glucuronidase: 103600698.
Step 9: (GlcA)1 (GlcNAc)1 (S)1 => (GlcA)1 (GlcNAc)1. G09660 + H2O <=> G02632 + Sulfate (R07819, EC 3.1.6.14). Catalysed by N-acetylglucosamine-6-sulfatase: GNS (103590124).

[Reaction sequence 2 (genes listed for only part of it)]
Step 1: Keratan sulfate => (Gal)2 (GlcNAc)2 (S)3. Reaction R07805. No gene is listed for this step.
Step 2: (Gal)2 (GlcNAc)2 (S)3 => (Gal)2 (GlcNAc)2 (S)2. G01945 + H2O <=> G01977 + Sulfate (R07806, EC 3.1.6.4). Catalysed by N-acetylgalactosamine-6-sulfatase: GALNS (103585012).
Step 3: (Gal)2 (GlcNAc)2 (S)2 => (Gal)1 (GlcNAc)2 (S)2. G01977 + H2O <=> G13073 + D-Galactose (R07807, EC 3.2.1.23). Catalysed by beta-galactosidase: GLB1 (103594811).
Step 4: (Gal)1 (GlcNAc)2 (S)2 => (Gal)1 (GlcNAc)2 (S)1. G13073 + H2O <=> G13074 + Sulfate (R07808, EC 3.1.6.14). Catalysed by N-acetylglucosamine-6-sulfatase: GNS.
Step 5: (Gal)1 (GlcNAc)2 (S)1 => (Gal)1 (GlcNAc)1 (S)1. G13074 + H2O <=> G01391 + N-Acetyl-D-glucosamine (R07809, EC 3.2.1.52). Catalysed by hexosaminidase: HEXB (103601629), HEXA (103610880).
  Alternative to steps 4-5: (Gal)1 (GlcNAc)2 (S)2 => (Gal)1 (GlcNAc)1 (S)1. G13073 + H2O <=> G01391 + N-Acetyl-D-glucosamine 6-sulfate (R07810, EC 3.2.1.52). Catalysed by hexosaminidase: HEXB, HEXA.

[Reaction sequence 3 (genes listed for only part of it)]
Step 1: Dermatan sulfate => (GalNAc)2 (GlcA)1 (LIdoA)1 (S)3. Reaction R07820. No gene is listed for this step.
Step 2: (GalNAc)2 (GlcA)1 (LIdoA)1 (S)3 => (GalNAc)2 (GlcA)1 (LIdoA)1 (S)2. G13041 + H2O <=> G13042 + Sulfate (R07821, EC 3.1.6.13). Catalysed by iduronate 2-sulfatase: IDS.
Step 3: (GalNAc)2 (GlcA)1 (LIdoA)1 (S)2 => (GalNAc)2 (GlcA)1 (S)2. G13042 + H2O <=> G12336 + L-Iduronic acid (R07822, EC 3.2.1.76). Catalysed by L-iduronidase: IDUA.
Step 4: (GalNAc)2 (GlcA)1 (S)2 => (GalNAc)2 (GlcA)1 (S)1. G12336 + H2O <=> G13043 + Sulfate (R07823, EC 3.1.6.12). Catalysed by arylsulfatase B: ARSB (103597155).
Step 5: (GalNAc)2 (GlcA)1 (S)1 => DWA-2. G13043 + H2O <=> DWA-2 + N-Acetylgalactosamine (R07824, EC 3.2.1.35). Catalysed by hyaluronoglucosaminidase: 103581247, 103581371, HYAL4 (103588945), HYAL2 (103593705), HYAL1 (103593706), HYAL3 (103593709), SPAM1 (103601241), 103607572, 103607573, 103610254.

[Further reactions]
  (GalNAc)2 (GlcA)1 (S)2 => DWA-2. G12336 + H2O <=> DWA-2 + N-Acetylgalactosamine 4-sulfate (R07825, EC 3.2.1.35). Catalysed by hyaluronoglucosaminidase: 103581247, 103581371, HYAL4, HYAL2, HYAL1, HYAL3, SPAM1, 103607572, 103607573, 103610254.
  Hyaluronic acid => (GlcA)2 (GlcNAc)2. Hyaluronic acid + H2O <=> Hyaluronic acid + G00526 (R10905, EC 3.2.1.35). Catalysed by hyaluronoglucosaminidase: 103581247, 103581371, HYAL4, HYAL2, HYAL1, HYAL3, SPAM1, 103607572, 103607573, 103610254.
  (GlcA)2 (GlcNAc)2 => (GlcA)1 (GlcNAc)2. G00526 + H2O <=> G00711 + D-Glucuronate (R10830, EC 3.2.1.31). Catalysed by beta-glucuronidase: 103600698.

Name of this pathway: Glycosaminoglycan degradation - Galeopterus variegatus (Sunda flying lemur)
KEGG pathway gvr00531
Class: Metabolism > Glycan biosynthesis and metabolism

[Modules complete in this genome]
  Dermatan sulfate degradation (M00076)
  Chondroitin sulfate degradation (M00077)
  Heparan sulfate degradation (M00078)
  Keratan sulfate degradation (M00079)
